Pathway: DNA replication - Streptococcus equinus
KEGG pathway seqi03030
Organism: Streptococcus equinus (Prokaryotes > Bacteria > Bacilli > Streptococcus)
Genes are placed on KEGG's reference pathway by orthology. The organism may not use every step.
Only part of this genome's gene assignments is listed here.
Class: Genetic Information Processing > Replication and repair

## Genes
ligA (A6J79_00420): DNA ligase [K01972; EC 6.5.1.2]
A6J79_02760: replicative DNA helicase [K02314; EC 5.6.2.3]
A6J79_11485: DNA primase [K02316; EC 2.7.7.101]
polA (A6J79_01620): DNA polymerase I [K02335; EC 2.7.7.7]
A6J79_07350: DNA polymerase III subunit alpha [K02337; EC 2.7.7.7]
A6J79_02920: DNA polymerase III subunit beta [K02338; EC 2.7.7.7]
A6J79_06745: DNA polymerase III subunit delta [K02340; EC 2.7.7.7]
A6J79_05390: DNA polymerase III subunit delta' [K02341; EC 2.7.7.7]
A6J79_00730: 3'-5' exonuclease [K02342; EC 2.7.7.7]
A6J79_07460: DNA polymerase III subunit gamma/tau [K02343; EC 2.7.7.7]
A6J79_08580: ribonuclease HII [K03470; EC 3.1.26.4]
A6J79_01665: ribonuclease HIII [K03471; EC 3.1.26.4]
polC (A6J79_03360): PolC-type DNA polymerase III [K03763; EC 2.7.7.7]
